AGORA2 Bacteroides thetaiotaomicron ERR2221264: Cell wall biosynthesis
Organism: Bacteroides thetaiotaomicron ERR2221264
50 reactions and 22 genes.

reaction | equation | compartment | EC | gene rule | PMID
CDP-glycerol polyglycerophosphate glycerophosphotransferase | N-Acetyl-beta-D-mannosaminyl-1,4-N-acetyl-D- glucosaminyldiphosphoundecaprenol + 45 CDPglycerol ⇌ 45 CMP + 45 H+ + Prenol-45n teichoic acid | cytosol | - | ERR2221264.contigs.RAST.CDS.3524 and unknown gene | -
Polyglycerol-phosphate alpha-glucosyltransferase | Prenol-45n teichoic acid + 45 UDPglucose ⇌ 45 H+ + Prenol-45n teichoic acid-glucose substituted + 45 UDP | cytosol | - | ERR2221264.contigs.RAST.CDS.911 | -
glucosamine-1-phosphate N-acetyltransferase | Acetyl-CoA + D-Glucosamine 1-phosphate → N-Acetyl-D-glucosamine 1-phosphate + CoA + H+ | cytosol | 2.3.1.157 | - | -
glutamine synthetase (uaaAgld) | ATP + Ammonium + Undecaprenyl-diphospho-N-acetylmuramoyl-(N-acetylglucosamine)-L-alanyl-D-glutamyl-L-lysyl-D-alanyl-D-alanine → ADP + H+ + phosphate + Undecaprenyl-diphospho-N-acetylmuramoyl-(N-acetylglucosamine)-L-alanyl-D-glutaminyl-L-lysyl-D-alanyl-D-alanine | cytosol | 6.3.1.2 | ERR2221264.contigs.RAST.CDS.685 | -
phosphoglucosamine mutase | D-Glucosamine 1-phosphate ⇌ D-Glucosamine 6-phosphate | cytosol | 5.4.2.10 | ERR2221264.contigs.RAST.CDS.4053 | -
Stearoyl-glycerol-3-phosphate O-acyltransferase | Glycerol 3-phosphate + Stearoyl-CoA (n-C18:0CoA) → 1-octadecanoyl-sn-glycerol 3-phosphate + CoA | cytosol | - | - | -
DTDP-4-Dehydrorhamnose 3, 5-Epimerase | dTDP-4-dehydro-6-deoxy-alpha-D-glucose(2-) → dTDP-4-dehydro-6-deoxy-L-mannose(2-) | cytosol | 5.1.3.13 | ERR2221264.contigs.RAST.CDS.104 or ERR2221264.contigs.RAST.CDS.396 or ERR2221264.contigs.RAST.CDS.649 | -
myristoyl-lipoteichoic acid synthesis (n=24), linked, unsubstituted | 24 CDPglycerol + Diglucosyl-1,2 dimyristoylglycerol ⇌ 24 CMP + 24 H+ + Myristoyllipoteichoic acid (n=24), linked, unsubstituted | cytosol | 2.7.8.12 | ERR2221264.contigs.RAST.CDS.3524 | -
Myristoyl-lipoteichoic acid synthesis n=24 linked glucose substituted | Myristoyllipoteichoic acid (n=24), linked, unsubstituted + 24 UDPglucose ⇌ 24 H+ + Myristoyllipoteichoic acid (n=24), linked, glucose substituted + 24 UDP | cytosol | - | ERR2221264.contigs.RAST.CDS.911 | -
myristoyl-lipoteichoic acid synthesis (n=24), linked, N-acetylglucosamine substituted | Myristoyllipoteichoic acid (n=24), linked, unsubstituted + 24 UDP-N-acetyl-alpha-D-glucosamine(2-) ⇌ 24 H+ + Myristoyllipoteichoic acid (n=24), linked, N-acetyl-D-glucosamine + 24 UDP | cytosol | 2.7.8.- | ERR2221264.contigs.RAST.CDS.3738 or ERR2221264.contigs.RAST.CDS.94 or ERR2221264.contigs.RAST.CDS.2338 | -
palmitoyl-lipoteichoic acid synthesis (n=24), linked, unsubstituted | 24 CDPglycerol + Diglucosyl-1,2 dipalmitoylglycerol ⇌ 24 CMP + 24 H+ + Palmitoyllipoteichoic acid (n=24), linked, unsubstituted | cytosol | 2.7.8.12 | ERR2221264.contigs.RAST.CDS.3524 | -
Palmitoyl-lipoteichoic acid synthesis n=24 linked glucose substituted | Palmitoyllipoteichoic acid (n=24), linked, unsubstituted + 24 UDPglucose ⇌ 24 H+ + Palmitoyllipoteichoic acid (n=24), linked, glucose substituted + 24 UDP | cytosol | - | ERR2221264.contigs.RAST.CDS.911 | -
palmitoyl-lipoteichoic acid synthesis (n=24), linked, N-acetylglucosamine substituted | Palmitoyllipoteichoic acid (n=24), linked, unsubstituted + 24 UDP-N-acetyl-alpha-D-glucosamine(2-) ⇌ 24 H+ + Palmitoyllipoteichoic acid (n=24), linked, N-acetyl-D-glucosamine + 24 UDP | cytosol | 2.7.8.- | ERR2221264.contigs.RAST.CDS.94 or ERR2221264.contigs.RAST.CDS.3738 or ERR2221264.contigs.RAST.CDS.2338 | -
stearoyl-lipoteichoic acid synthesis (n=24), linked, unsubstituted | 24 CDPglycerol + Diglucosyl-1,2 distearoylglycerol ⇌ 24 CMP + 24 H+ + Stearoyllipoteichoic acid (n=24), linked, unsubstituted | cytosol | 2.7.8.12 | ERR2221264.contigs.RAST.CDS.3524 | -
Stearoyl-lipoteichoic acsd synthesis n=24 linked glucose substituted | Stearoyllipoteichoic acid (n=24), linked, unsubstituted + 24 UDPglucose ⇌ 24 H+ + Stearoyllipoteichoic acid (n=24), linked, glucose substituted + 24 UDP | cytosol | - | ERR2221264.contigs.RAST.CDS.911 | -
stearoyl-lipoteichoic acid synthesis (n=24), linked, N-acetylglucosamine substituted | Stearoyllipoteichoic acid (n=24), linked, unsubstituted + 24 UDP-N-acetyl-alpha-D-glucosamine(2-) ⇌ 24 H+ + Stearoyllipoteichoic acid (n=24), linked, N-acetyl-D-glucosamine + 24 UDP | cytosol | 2.7.8.- | ERR2221264.contigs.RAST.CDS.3738 or ERR2221264.contigs.RAST.CDS.94 or ERR2221264.contigs.RAST.CDS.2338 | -
anteisopentadecanoyl-lipoteichoic acid synthesis (n=24), linked, unsubstituted | 24 CDPglycerol + Diglucosyl-1,2 dianteisopentadecanoylglycerol ⇌ Anteisopentadecanoyllipoteichoic acid (n=24), linked, unsubstituted + 24 CMP + 24 H+ | cytosol | 2.7.8.12 | ERR2221264.contigs.RAST.CDS.3524 | -
Anteisopentadecanoyl-lipoteichoic acid synthesis n=24 linked glucose substituted | Anteisopentadecanoyllipoteichoic acid (n=24), linked, unsubstituted + 24 UDPglucose ⇌ Anteisopentadecanoyllipoteichoic acid (n=24), linked, glucose substituted + 24 H+ + 24 UDP | cytosol | - | ERR2221264.contigs.RAST.CDS.911 | -
anteisopentadecanoyl-lipoteichoic acid synthesis (n=24), linked, N-acetylglucosamine substituted | Anteisopentadecanoyllipoteichoic acid (n=24), linked, unsubstituted + 24 UDP-N-acetyl-alpha-D-glucosamine(2-) ⇌ Anteisopentadecanoyllipoteichoic acid (n=24), linked, N-acetyl-D-glucosamine + 24 H+ + 24 UDP | cytosol | 2.7.8.- | ERR2221264.contigs.RAST.CDS.2338 or ERR2221264.contigs.RAST.CDS.3738 or ERR2221264.contigs.RAST.CDS.94 | -
anteisoheptadecanoyl-lipoteichoic acid synthesis (n=24), linked, unsubstituted | 24 CDPglycerol + Diglucosyl-1,2 dianteisoheptadecanoylglycerol ⇌ Anteisoheptadecanoyllipoteichoic acid (n=24), linked, unsubstituted + 24 CMP + 24 H+ | cytosol | 2.7.8.12 | ERR2221264.contigs.RAST.CDS.3524 | -
Anteisoheptadecanoyl-lipoteichoic acid synthesis n=24 linked glucose substituted | Anteisoheptadecanoyllipoteichoic acid (n=24), linked, unsubstituted + 24 UDPglucose ⇌ Anteisoheptadecanoyllipoteichoic acid (n=24), linked, glucose substituted + 24 H+ + 24 UDP | cytosol | - | ERR2221264.contigs.RAST.CDS.911 | -
anteisoheptadecanoyl-lipoteichoic acid synthesis (n=24), linked, N-acetylglucosamine substituted | Anteisoheptadecanoyllipoteichoic acid (n=24), linked, unsubstituted + 24 UDP-N-acetyl-alpha-D-glucosamine(2-) ⇌ Anteisoheptadecanoyllipoteichoic acid (n=24), linked, N-acetyl-D-glucosamine + 24 H+ + 24 UDP | cytosol | 2.7.8.- | ERR2221264.contigs.RAST.CDS.94 or ERR2221264.contigs.RAST.CDS.3738 or ERR2221264.contigs.RAST.CDS.2338 | -
isotetradecanoyl-lipoteichoic acid synthesis (n=24), linked, unsubstituted | 24 CDPglycerol + Diglucosyl-1,2 diisotetradecanoylglycerol ⇌ 24 CMP + 24 H+ + Isotetradecanoyllipoteichoic acid (n=24), linked, unsubstituted | cytosol | 2.7.8.12 | ERR2221264.contigs.RAST.CDS.3524 | -
Isotetradecanoyl-lipoteichoic acid synthesis n=24 linked glucose substituted | Isotetradecanoyllipoteichoic acid (n=24), linked, unsubstituted + 24 UDPglucose ⇌ 24 H+ + Isotetradecanoyllipoteichoic acid (n=24), linked, glucose substituted + 24 UDP | cytosol | - | ERR2221264.contigs.RAST.CDS.911 | -
isotetradecanoyl-lipoteichoic acid synthesis (n=24), linked, N-acetylglucosamine substituted | Isotetradecanoyllipoteichoic acid (n=24), linked, unsubstituted + 24 UDP-N-acetyl-alpha-D-glucosamine(2-) ⇌ 24 H+ + Isotetradecanoyllipoteichoic acid (n=24), linked, N-acetyl-D-glucosamine + 24 UDP | cytosol | 2.7.8.- | ERR2221264.contigs.RAST.CDS.2338 or ERR2221264.contigs.RAST.CDS.3738 or ERR2221264.contigs.RAST.CDS.94 | -
isopentadecanoyl-lipoteichoic acid synthesis (n=24), linked, unsubstituted | 24 CDPglycerol + Diglucosyl-1,2 diisopentadecanoylglycerol ⇌ 24 CMP + 24 H+ + Isopentadecanoyllipoteichoic acid (n=24), linked, unsubstituted | cytosol | 2.7.8.12 | ERR2221264.contigs.RAST.CDS.3524 | -
Isopentadecanoyl-lipoteichoic acid synthesis n=24 linked glucose substituted | Isopentadecanoyllipoteichoic acid (n=24), linked, unsubstituted + 24 UDPglucose ⇌ 24 H+ + Isopentadecanoyllipoteichoic acid (n=24), linked, glucose substituted + 24 UDP | cytosol | - | ERR2221264.contigs.RAST.CDS.911 | -
isopentadecanoyl-lipoteichoic acid synthesis (n=24), linked, N-acetylglucosamine substituted | Isopentadecanoyllipoteichoic acid (n=24), linked, unsubstituted + 24 UDP-N-acetyl-alpha-D-glucosamine(2-) ⇌ 24 H+ + Isopentadecanoyllipoteichoic acid (n=24), linked, N-acetyl-D-glucosamine + 24 UDP | cytosol | 2.7.8.- | ERR2221264.contigs.RAST.CDS.2338 or ERR2221264.contigs.RAST.CDS.94 or ERR2221264.contigs.RAST.CDS.3738 | -
isohexadecanoyl-lipoteichoic acid synthesis (n=24), linked, unsubstituted | 24 CDPglycerol + Diglucosyl-1,2 diisohexadecanoylglycerol ⇌ 24 CMP + 24 H+ + Isohexadecanoyllipoteichoic acid (n=24), linked, unsubstituted | cytosol | 2.7.8.12 | ERR2221264.contigs.RAST.CDS.3524 | -
Isohexadecanoyl-lipoteichoic acid synthesis n=24 linked glucose substituted | Isohexadecanoyllipoteichoic acid (n=24), linked, unsubstituted + 24 UDPglucose ⇌ 24 H+ + Isohexadecanoyllipoteichoic acid (n=24), linked, glucose substituted + 24 UDP | cytosol | - | ERR2221264.contigs.RAST.CDS.911 | -
isohexadecanoyl-lipoteichoic acid synthesis (n=24), linked, N-acetylglucosamine substituted | Isohexadecanoyllipoteichoic acid (n=24), linked, unsubstituted + 24 UDP-N-acetyl-alpha-D-glucosamine(2-) ⇌ 24 H+ + Isohexadecanoyllipoteichoic acid (n=24), linked, N-acetyl-D-glucosamine + 24 UDP | cytosol | 2.7.8.- | ERR2221264.contigs.RAST.CDS.3738 or ERR2221264.contigs.RAST.CDS.94 or ERR2221264.contigs.RAST.CDS.2338 | -
isoheptadecanoyl-lipoteichoic acid synthesis (n=24), linked, unsubstituted | 24 CDPglycerol + Diglucosyl-1,2 diisoheptadecanoylglycerol ⇌ 24 CMP + 24 H+ + Isoheptadecanoyllipoteichoic acid (n=24), linked, unsubstituted | cytosol | 2.7.8.12 | ERR2221264.contigs.RAST.CDS.3524 | -
Isoheptadecanoyl-lipoteichoic acid synthesis n=24 linked glucose substituted | Isoheptadecanoyllipoteichoic acid (n=24), linked, unsubstituted + 24 UDPglucose ⇌ 24 H+ + Isoheptadecanoyllipoteichoic acid (n=24), linked, glucose substituted + 24 UDP | cytosol | - | ERR2221264.contigs.RAST.CDS.911 | -
isoheptadecanoyl-lipoteichoic acid synthesis (n=24), linked, N-acetylglucosamine substituted | Isoheptadecanoyllipoteichoic acid (n=24), linked, unsubstituted + 24 UDP-N-acetyl-alpha-D-glucosamine(2-) ⇌ 24 H+ + Isoheptadecanoyllipoteichoic acid (n=24), linked, N-acetyl-D-glucosamine + 24 UDP | cytosol | 2.7.8.- | ERR2221264.contigs.RAST.CDS.3738 or ERR2221264.contigs.RAST.CDS.94 or ERR2221264.contigs.RAST.CDS.2338 | -
teichuronic acid n=45 unlinked GalNAc-GlcA repeated | 45 UDP-N-acetyl-D-galactosamine(2-) + 45 UDP-D-glucuronate ⇌ 45 H+ + teichuronic acid (GlcA + GalNac, 45 repeating unit) + 45 UDP + 45 UMP | cytosol | - | unknown genes and ERR2221264.contigs.RAST.CDS.2031 and unknown genes | -
UDP-N-acetylenolpyruvoylglucosamine reductase | H+ + NADPH + UDP-N-acetyl-3-O-(1-carboxyvinyl)-D-glucosamine → NADP+ + UDP-N-acetylmuramate | cytosol | 1.1.1.158 | ERR2221264.contigs.RAST.CDS.2394 | -
UDP-N-acetylmuramoyl-L-alanine synthetase | L-alanine + ATP + UDP-N-acetylmuramate → ADP + H+ + phosphate + UDP-N-acetylmuramoyl-L-alanine | cytosol | 6.3.2.8 | ERR2221264.contigs.RAST.CDS.2785 | -
UDP-N-acetylmuramoyl-L-alanyl-D-glutamate synthetase | ATP + D-Glutamate + UDP-N-acetylmuramoyl-L-alanine → ADP + H+ + phosphate + UDP-N-acetylmuramoyl-L-alanyl-D-glutamate | cytosol | 6.3.2.9 | ERR2221264.contigs.RAST.CDS.2788 | -
UDP-N-acetylmuramoyl-L-alanyl-D-glutamyl-meso-2,6-diaminopimelate synthetase | meso-2,6-Diaminoheptanedioate + ATP + UDP-N-acetylmuramoyl-L-alanyl-D-glutamate → ADP + H+ + phosphate + UDP-N-acetylmuramoyl-L-alanyl-D-gamma-glutamyl-meso-2,6-diaminopimelate | cytosol | 6.3.2.13 | ERR2221264.contigs.RAST.CDS.2792 | -
UDP-N-acetylmuramoyl-L-alanyl-D-glutamyl-meso-2,6-diaminopimeloyl-D-alanyl-D-alanine synthetase | D-Alanyl-D-alanine + ATP + UDP-N-acetylmuramoyl-L-alanyl-D-gamma-glutamyl-meso-2,6-diaminopimelate → ADP + H+ + phosphate + UDP-N-acetylmuramoyl-L-alanyl-D-glutamyl-meso-2,6-diaminopimeloyl-D-alanyl-D-alanine | cytosol | 6.3.2.15 | - | -
phospho-N-acetylmuramoyl-pentapeptide-transferase (meso-2,6-diaminopimelate) | Undecaprenyl phosphate + UDP-N-acetylmuramoyl-L-alanyl-D-glutamyl-meso-2,6-diaminopimeloyl-D-alanyl-D-alanine → Undecaprenyl-diphospho-N-acetylmuramoyl-L-alanyl-D-glutamyl-meso-2,6-diaminopimeloyl-D-alanyl-D-alanine + UMP | cytosol | 2.7.8.13 | ERR2221264.contigs.RAST.CDS.2791 | -
UDP-N-acetylglucosamine-N-acetylmuramyl-(pentapeptide)pyrophosphoryl-undecaprenol N-acetylglucosamine transferase | UDP-N-acetyl-alpha-D-glucosamine(2-) + Undecaprenyl-diphospho-N-acetylmuramoyl-L-alanyl-D-glutamyl-meso-2,6-diaminopimeloyl-D-alanyl-D-alanine → H+ + Undecaprenyl-diphospho-N-acetylmuramoyl-(N-acetylglucosamine)-L-ala-D-glu-meso-2,6-diaminopimeloyl-D-ala-D-ala + UDP | cytosol | 2.4.1.227 | ERR2221264.contigs.RAST.CDS.2786 | -
glutamine synthetase (uaagmda) | ATP + Ammonium + Undecaprenyl-diphospho-N-acetylmuramoyl-(N-acetylglucosamine)-L-ala-D-glu-meso-2,6-diaminopimeloyl-D-ala-D-ala → ADP + H+ + phosphate + Undecaprenyl-diphospho-N-acetylmuramoyl-(N-acetylglucosamine)-L-alanyl-D-glutaminyl-meso-2,6-diaminopimeloyl-D-alanyl-D-alanine | cytosol | 6.3.1.2 | ERR2221264.contigs.RAST.CDS.685 | -
Peptidoglycan subunit synthesis | Peptidoglycan polymer (n-1 subunits) + H+ + Undecaprenyl-diphospho-N-acetylmuramoyl-(N-acetylglucosamine)-L-ala-D-glu-meso-2,6-diaminopimeloyl-D-ala-D-ala → Peptidoglycan polymer (n subunits) + CO2 + Undecaprenyl diphosphate | cytosol | - | ERR2221264.contigs.RAST.CDS.3078 or ERR2221264.contigs.RAST.CDS.1213 | -
undecaprenyl-diphosphatase | H2O + Undecaprenyl diphosphate → H+ + phosphate + Undecaprenyl phosphate | cytosol | 3.6.1.27 | ERR2221264.contigs.RAST.CDS.166 | -
UDP-N-acetylglucosamine:undecaprenylphosphate N-acetylglucosamine -1-phosphate transferase | UDP-N-acetyl-alpha-D-glucosamine(2-) + Undecaprenyl phosphate → UMP + Undecaprenyl diphospho N-acetyl-glucosamine | cytosol | 2.7.8.33 | ERR2221264.contigs.RAST.CDS.2338 or ERR2221264.contigs.RAST.CDS.94 or ERR2221264.contigs.RAST.CDS.3738 | -
phospho-N-acetylmuramoyl-pentapeptide-transferase (gamma-glutamate) | UDP-N-acetylmuramoyl-L-alanyl-gamma-D-glutamyl-L-lysyl-D-alanyl-D-alanine + Undecaprenyl phosphate → Undecaprenyl-diphospho-N-acetylmuramoyl-L-alanyl-gamma-D-glutamyl-L-lysyl-D-alanyl-D-alanine + UMP | cytosol | 2.7.8.13 | ERR2221264.contigs.RAST.CDS.2791 | -
UDP-N-acetylglucosamine-N-acetylmuramyl-(pentapeptide)pyrophosphoryl-undecaprenol N-acetylglucosamine transferase | Undecaprenyl-diphospho-N-acetylmuramoyl-L-alanyl-gamma-D-glutamyl-L-lysyl-D-alanyl-D-alanine + UDP-N-acetyl-alpha-D-glucosamine(2-) → H+ + Undecaprenyl-diphospho-N-acetylmuramoyl-(N-acetylglucosamine)-L-alanyl-gamma-D-glutamyl-L-lysyl-D-alanyl-D-alanine + UDP | cytosol | 2.4.1.227 | ERR2221264.contigs.RAST.CDS.2786 | -
glutamine synthetase (uaaGgla) | ATP + Ammonium + Undecaprenyl-diphospho-N-acetylmuramoyl-(N-acetylglucosamine)-L-alanyl-gamma-D-glutamyl-L-lysyl-D-alanyl-D-alanine → ADP + H+ + phosphate + Undecaprenyl-diphospho-N-acetylmuramoyl-(N-acetylglucosamine)-L-alanyl-D-isoglutaminyl-L-lysyl-D-alanyl-D-alanine | cytosol | 6.3.1.2 | ERR2221264.contigs.RAST.CDS.685 | -
Undecaprenyl diphosphate synthase | Farnesyl diphosphate + 8 Isopentenyl diphosphate → 8 Diphosphate + Undecaprenyl diphosphate | cytosol | 2.5.1.31 | ERR2221264.contigs.RAST.CDS.2576 or ERR2221264.contigs.RAST.CDS.1357 | -

Genes: ERR2221264.contigs.RAST.CDS.2338, ERR2221264.contigs.RAST.CDS.94, ERR2221264.contigs.RAST.CDS.3738, ERR2221264.contigs.RAST.CDS.3524, ERR2221264.contigs.RAST.CDS.685, ERR2221264.contigs.RAST.CDS.2791, ERR2221264.contigs.RAST.CDS.3078, ERR2221264.contigs.RAST.CDS.1213, ERR2221264.contigs.RAST.CDS.4053, ERR2221264.contigs.RAST.CDS.911, ERR2221264.contigs.RAST.CDS.104, ERR2221264.contigs.RAST.CDS.396, ERR2221264.contigs.RAST.CDS.649, ERR2221264.contigs.RAST.CDS.2031, ERR2221264.contigs.RAST.CDS.2792, ERR2221264.contigs.RAST.CDS.2786, ERR2221264.contigs.RAST.CDS.2788, ERR2221264.contigs.RAST.CDS.2785, ERR2221264.contigs.RAST.CDS.2394, ERR2221264.contigs.RAST.CDS.166, ERR2221264.contigs.RAST.CDS.2576, ERR2221264.contigs.RAST.CDS.1357